A6J771
Organism: Rattus norvegicus (translated from human by orthology)
Evidence: text mining, prediction, high-throughput screens or automatic expansion of pathway diagrams; not curated as such by hand
Identifier: A6J771

Text-mined or predicted regulation:
1. Gata3 induces transcription of A6J771 [ExTRI, PAZAR, DoRothEA confidence D; PMID 20484821]
2. Transcription factors without a cited paper, each regulates transcription of A6J771: Foxa1, Tfap2c [PAZAR, DoRothEA confidence D]